A KEGG organism pathway
Organism: Lancefieldella parvula (Prokaryotes > Bacteria > Actinomycetota > Lancefieldella)
Derived from the reference map by orthology, which does not show that the pathway is active here.

Genes:
Apar_1300: ATP synthase F1, alpha subunit [K02111; EC 7.1.2.2, 7.2.2.1]
Apar_1298: ATP synthase F1, beta subunit [K02112; EC 7.1.2.2, 7.2.2.1]
Apar_1299: ATP synthase F1, gamma subunit [K02115]
Apar_1301: H+transporting two-sector ATPase delta (OSCP) subunit [K02113]
Apar_1297: ATP synthase F1, epsilon subunit [K02114]
Apar_1304: ATP synthase F0, A subunit [K02108]
Apar_1302: ATP synthase F0, B subunit [K02109]
Apar_1303: H+transporting two-sector ATPase C subunit [K02110]
Apar_0296: Inorganic diphosphatase [K15986; EC 3.6.1.1]

The pathway described above: Oxidative phosphorylation - Lancefieldella parvula
KEGG pathway apv00190
Class: Metabolism > Energy metabolism

Modules complete in this genome:
F-type ATPase, prokaryotes and chloroplasts (M00157)
